A KEGG organism pathway
Organism: Corynebacterium guangdongense (Prokaryotes > Bacteria > Actinomycetota > Corynebacterium)
Projected from a reference pathway through KEGG orthologs, so not all of it need apply to this organism.

Interactions and regulation (reference wiring, genes placed by orthology):
  iscS activates sseA1 group (sseA1, sseA2, sseA3, CGUA_11955 [TST]).
  CGUA_00810 [moaD] binds moeZ1/moeZ2.
  CGUA_00810 [moaD] activates moaE1.
  iscS activates moeZ1/moeZ2.

Genes:
  iscS (CGUA_05620): Cysteine desulfurase [K04487; EC 2.8.1.7]
  sseA1 (CGUA_03210): Putative thiosulfate sulfurtransferase SseA [K01011; EC 2.8.1.1, 2.8.1.2]
  sseA2 (CGUA_05230): 3-mercaptopyruvate sulfurtransferase [K01011; EC 2.8.1.1, 2.8.1.2]
  CGUA_11955: Thiosulfate sulfurtransferase [K01011; EC 2.8.1.1, 2.8.1.2]
  sseA3 (CGUA_12240): 3-mercaptopyruvate sulfurtransferase [K01011; EC 2.8.1.1, 2.8.1.2]
  mnmA (CGUA_05630): tRNA-specific 2-thiouridylase MnmA [K00566; EC 2.8.1.13]
  moaE1 (CGUA_00795): Molybdopterin synthase catalytic subunit 1 [K03635; EC 2.8.1.12]
  moaA (CGUA_05455): Cyclic pyranopterin monophosphate synthase [K03639; EC 4.1.99.22]
  CGUA_00810: ThiS family protein [K03636]
  moeZ1 (CGUA_00790): putative adenylyltransferase/sulfurtransferase MoeZ [K21147; EC 2.7.7.80, 2.7.7.-, 2.8.1.11, 2.8.1.-]
  moeZ2 (CGUA_08105): putative adenylyltransferase/sulfurtransferase MoeZ [K21147; EC 2.7.7.80, 2.7.7.-, 2.8.1.11, 2.8.1.-]
  moaC2 (CGUA_05445): Cyclic pyranopterin monophosphate synthase accessory protein 2 [K03637; EC 4.6.1.17]
  thiS (CGUA_08095): Sulfur carrier protein ThiS [K03154]

Name of this pathway: Sulfur relay system - Corynebacterium guangdongense
KEGG pathway cgf04122
Class: Genetic Information Processing > Folding, sorting and degradation
